MapMan bin: Cell wall organisation > cell wall proteins > hydroxyproline-rich glycoprotein activities > arabinogalactan-protein activities > Fasciclin-type arabinogalactan protein (FLA)
Species: Arabidopsis thaliana
Database: MapMan bin assignment (MapMan store resource 532)
Identifier: 21.4.1.1.3
Parent bin: Cell wall organisation > cell wall proteins > hydroxyproline-rich glycoprotein activities > arabinogalactan-protein activities

Genes assigned to this bin (20):
AT5G05650 FLA1 FLA10 FLA11 FLA12 FLA13 FLA14 FLA15 FLA16 FLA17 FLA18 FLA2 FLA20 FLA21 FLA3 FLA5 FLA6 FLA7 FLA8 FLA9
